Organism: Corallococcus terminator. Proteins placed by automatic annotation (unreviewed entries).

Sub-pathway: L-kynurenine from L-tryptophan
Step 1 of 2: tryptophan 2,3-dioxygenase (EC 1.13.11.11). Genes: kynA (D7V88_28820, A0A3A8IA14)
  L-tryptophan + O2 = N-formyl-L-kynurenine [RHEA:24536]

Pathway: L-tryptophan degradation via kynurenine pathway (amino-acid degradation) in Corallococcus terminator.
